A KEGG organism pathway
Organism: Thermococcus onnurineus (Prokaryotes > Archaea > Methanobacteriota > Thermococcus)
Projected from a reference pathway through KEGG orthologs, so not all of it need apply to this organism.

Reaction sequence 1 (genes listed for only part of it):
(1) Propanoyl-CoA => (S)-Methylmalonyl-CoA. Reaction R01859. No gene is listed for this step.
(2) (S)-Methylmalonyl-CoA <=> (R)-Methylmalonyl-CoA. (R)-Methylmalonyl-CoA <=> (S)-Methylmalonyl-CoA (R02765, EC 5.1.99.1). Catalysed by methylmalonyl-CoA/ethylmalonyl-CoA epimerase: TON_1074.
(3) (R)-Methylmalonyl-CoA <=> Succinyl-CoA (R00833, EC 5.4.99.2). Catalysed by methylmalonyl-CoA mutase, N-terminal domain: TON_1110; methylmalonyl-CoA mutase, C-terminal domain: TON_1076.

Further reactions:
* Propanoate <=> Propanoyl-CoA. ATP + Propanoate + CoA <=> ADP + Orthophosphate + Propanoyl-CoA (R00920, EC 6.2.1.13). Catalysed by acetate---CoA ligase (ADP-forming) subunit alpha: TON_1097, TON_1313, TON_1001, TON_1665; acetate---CoA ligase (ADP-forming) subunit beta: TON_1002, TON_0327.
* Propanoyl-CoA => 2-Oxobutanoate. 2 Oxidized ferredoxin + 2-Oxobutanoate + CoA <=> 2 Reduced ferredoxin + Propanoyl-CoA + CO2 + 2 H+ (R01199, EC 1.2.7.1). Catalysed by pyruvate ferredoxin oxidoreductase alpha subunit: TON_1481; pyruvate ferredoxin oxidoreductase beta subunit: TON_1482; pyruvate ferredoxin oxidoreductase delta subunit: TON_1480; 2-oxoisovalerate/pyruvate ferredoxin oxidoreductase gamma subunit: TON_1476.
* beta-Alanine <=> 3-Oxopropanoate. beta-Alanine + 2-Oxoglutarate <=> 3-Oxopropanoate + L-Glutamate (R00908, EC 2.6.1.19). Catalysed by 4-aminobutyrate aminotransferase: TON_0483, TON_1605.

Compounds on the reference map, across all species:
Acetyl-CoA; Succinate; Thiamin diphosphate; Malonyl-CoA; Succinyl-CoA; beta-Alanine; Propanoyl-CoA; 2-Oxobutanoate; Glycerone phosphate; Propanoate; (S)-Lactate; 3-Oxopropanoate; (S)-Lactaldehyde; Propanal; Acrylic acid; Methylglyoxal; Propane-1,2-diol; (S)-Methylmalonyl-CoA; Propynoate; Lactoyl-CoA; Propenoyl-CoA; 3-Hydroxypropanoate; (R)-Methylmalonyl-CoA; Methylmalonate; 2-Methylcitrate; beta-Alanyl-CoA; Propanoyl phosphate; (Z)-But-2-ene-1,2,3-tricarboxylate; (2S,3R)-3-Hydroxybutane-1,2,3-tricarboxylate; Hydroxyacetone; 3-Hydroxypropionyl-CoA; Propane-1-ol; Propionyladenylate; 2-Hydroxybutanoic acid; 3-Oxopropionyl-CoA; (S)-Methylmalonate semialdehyde; Enzyme N6-(lipoyl)lysine; Enzyme N6-(dihydrolipoyl)lysine; 2-(alpha-Hydroxypropyl)thiamine diphosphate; Enzyme N6-(S-propyldihydrolipoyl)lysine; 2-Methyl-trans-aconitate

This pathway is Propanoate metabolism - Thermococcus onnurineus.
KEGG pathway ton00640
Class: Metabolism > Carbohydrate metabolism

Related pathways:
* Glycolysis / Gluconeogenesis; Citrate cycle (TCA cycle); Glycine, serine and threonine metabolism; Cysteine and methionine metabolism; Valine, leucine and isoleucine degradation; beta-Alanine metabolism; Pyruvate metabolism; Pantothenate and CoA biosynthesis
